Organism: Aquilegia oxysepala
Source: MapMan bin assignment (PLAZA 5.0)

Genes assigned to this bin (1):
- Aqoxy7G02605

MapMan bin: Photosynthesis > photophosphorylation > photosystem II > photosynthetic acclimation > non-photochemical quenching (NPQ) > qE/qZ-type quenching > regulatory protein (DLDG1)
Identifier: 1.1.1.5.3.1.5
Parent bin: Photosynthesis > photophosphorylation > photosystem II > photosynthetic acclimation > non-photochemical quenching (NPQ) > qE/qZ-type quenching
